# Cagra.0568s0171 targets

Organism: Capsella grandiflora
Source: PlantRegMap
Method: promoter scan with the factor's binding motif, no further support

Genes with the motif in their promoter (225):
Cagra.7354s0011, Cagra.4153s0009, Cagra.2428s0001, Cagra.15951s0001, Cagra.1696s0035, Cagra.17228s0001, Cagra.1410s0003, Cagra.6296s0006, Cagra.0824s0028, Cagra.5518s0001, Cagra.6845s0004, Cagra.0542s0010, Cagra.0706s0004, Cagra.20212s0001, Cagra.4247s0016, Cagra.7094s0005, Cagra.4395s0105, Cagra.2238s0008, Cagra.0216s0025, Cagra.6206s0001, Cagra.3696s0017, Cagra.2897s0019, Cagra.7865s0013, Cagra.0769s0023, Cagra.6777s0004,
Cagra.10613s0002, Cagra.6777s0012, Cagra.3418s0012, Cagra.9781s0002, Cagra.0805s0009, Cagra.0926s0061, Cagra.0946s0001, Cagra.0917s0057, Cagra.2848s0066, Cagra.0664s0020, Cagra.0917s0058, Cagra.1211s0018, Cagra.1850s0012, Cagra.4456s0014, Cagra.5575s0009, Cagra.3807s0048, Cagra.0568s0103, Cagra.2897s0027, Cagra.2175s0022, Cagra.1953s0006, Cagra.8193s0001, Cagra.2098s0075, Cagra.0495s0032, Cagra.2007s0038, Cagra.1642s0077,
Cagra.1905s0006, Cagra.10862s0002, Cagra.1189s0062, Cagra.1681s0004, Cagra.2961s0033, Cagra.5497s0005, Cagra.2252s0017, Cagra.0483s0050, Cagra.14108s0003, Cagra.2968s0015, Cagra.26578s0001, Cagra.25006s0001, Cagra.3181s0010, Cagra.5211s0002, Cagra.0926s0062, Cagra.1671s0057, Cagra.0876s0039, Cagra.2407s0007, Cagra.8649s0001, Cagra.4395s0192, Cagra.0884s0004, Cagra.0799s0101, Cagra.2108s0001, Cagra.3166s0029, Cagra.3517s0058,
Cagra.0712s0034, Cagra.0202s0011, Cagra.3706s0017, Cagra.4701s0009, Cagra.1013s0011, Cagra.1891s0007, Cagra.0402s0032, Cagra.0844s0028, Cagra.1111s0026, Cagra.1216s0021, Cagra.8632s0011, Cagra.8996s0018, Cagra.1268s0036, Cagra.1914s0023, Cagra.0050s0010, Cagra.6943s0027, Cagra.15036s0060, Cagra.4701s0008, Cagra.13768s0011, Cagra.1968s0043, Cagra.1696s0036, Cagra.4137s0001, Cagra.0853s0001, Cagra.0086s0043, Cagra.3356s0041,
Cagra.0906s0001, Cagra.1365s0063, Cagra.1838s0007, Cagra.2231s0002, Cagra.2733s0001, Cagra.4497s0001, Cagra.1838s0027, Cagra.5866s0001, Cagra.0090s0007, Cagra.1517s0023, Cagra.9616s0005, Cagra.2897s0008, Cagra.1968s0074, Cagra.4247s0007, Cagra.1148s0005, Cagra.1914s0008, Cagra.0558s0002, Cagra.1194s0048, Cagra.0596s0060, Cagra.1062s0017, Cagra.0805s0007, Cagra.6031s0001, Cagra.1361s0019, Cagra.4006s0032, Cagra.1655s0010,
Cagra.0026s0031, Cagra.1952s0023, Cagra.3055s0013, Cagra.9801s0022, Cagra.0495s0001, Cagra.17555s0001, Cagra.2192s0012, Cagra.1619s0003, Cagra.0863s0001, Cagra.2231s0024, Cagra.10510s0008, Cagra.3501s0138, Cagra.0495s0037, Cagra.3055s0014, Cagra.1561s0064, Cagra.29077s0001, Cagra.0917s0003, Cagra.0925s0067, Cagra.1725s0065, Cagra.1961s0029, Cagra.11978s0001, Cagra.7865s0010, Cagra.5497s0014, Cagra.0876s0038, Cagra.2236s0011,
Cagra.1658s0011, Cagra.14711s0001, Cagra.0844s0027, Cagra.8085s0008, Cagra.8996s0017, Cagra.6677s0006, Cagra.0551s0053, Cagra.0876s0025, Cagra.0925s0066, Cagra.1642s0076, Cagra.1508s0006, Cagra.0147s0001, Cagra.0265s0005, Cagra.2238s0058, Cagra.0605s0078, Cagra.10745s0003, Cagra.4808s0001, Cagra.2238s0060, Cagra.0716s0013, Cagra.12804s0006, Cagra.3125s0012, Cagra.0926s0064, Cagra.3126s0016, Cagra.3527s0037, Cagra.1757s0012,
Cagra.12113s0008, Cagra.7053s0012, Cagra.9559s0005, Cagra.7999s0006, Cagra.1317s0010, Cagra.1582s0022, Cagra.4003s0020, Cagra.0193s0002, Cagra.0050s0123, Cagra.2306s0027, Cagra.13895s0001, Cagra.1508s0040, Cagra.8111s0011, Cagra.3527s0046, Cagra.4849s0010, Cagra.14794s0003, Cagra.0570s0005, Cagra.3359s0005, Cagra.1642s0074, Cagra.3181s0014, Cagra.2238s0102, Cagra.1742s0008, Cagra.1194s0047, Cagra.5509s0001, Cagra.5497s0002,
Cagra.7937s0002, Cagra.13359s0001, Cagra.0342s0056, Cagra.21423s0001, Cagra.0645s0029, Cagra.10726s0014, Cagra.1138s0002, Cagra.0664s0049, Cagra.2098s0076, Cagra.0799s0076, Cagra.2197s0014, Cagra.0897s0097, Cagra.4894s0027, Cagra.1742s0016, Cagra.1125s0012, Cagra.0799s0068, Cagra.0605s0038, Cagra.0834s0008, Cagra.3957s0022, Cagra.1365s0021, Cagra.2026s0005, Cagra.3545s0001, Cagra.18705s0001, Cagra.0263s0019, Cagra.0334s0034
